Organism: Petunia axillaris
Source: MapMan bin assignment (PLAZA 5.0)

Genes assigned to this bin (8):
Peaxi162Scf00015g00041, Peaxi162Scf00988g00324, Peaxi162Scf00034g00052, Peaxi162Scf00071g00082, Peaxi162Scf00988g00213, Peaxi162Scf00988g00210, Peaxi162Scf00015g00040, Peaxi162Scf00620g00539

MapMan bin: Photosynthesis > photorespiration > hydroxypyruvate reductase activities > non-peroxisomal hydroxypyruvate reductase (HPR)
Identifier: 1.3.6.2
Parent bin: Photosynthesis > photorespiration > hydroxypyruvate reductase activities
